Methylglyoxal degradation in Fusarium mundagurra

Class: Secondary metabolite metabolism. Proteins placed by automatic annotation (unreviewed entries).

Sub-pathway: (R)-lactate from methylglyoxal
Step 2 of 2: hydroxyacylglutathione hydrolase (EC 3.1.2.6). Genes: FMUND_13738 (A0A8H5XZ92), FMUND_2800 (A0A8H6DMU8)
  an S-(2-hydroxyacyl)glutathione + H2O = a 2-hydroxy carboxylate + glutathione + H(+) [RHEA:21864]

Not placed at a step:
Other members. Genes: FMUND_501 (A0A8H6DP93)
